Phosphatidylethanolamine biosynthesis in Legionella busanensis

Class: Phospholipid metabolism. Proteins placed by automatic annotation (unreviewed entries).

Sub-pathway: phosphatidylethanolamine from CDP-diacylglycerol
Step 2 of 2: phosphatidylserine decarboxylase (EC 4.1.1.65). Genes: psd (NCTC13316_00031, A0A378JIB9)
  a 1,2-diacyl-sn-glycero-3-phospho-L-serine + H(+) = a 1,2-diacyl-sn-glycero-3-phosphoethanolamine + CO2 [RHEA:20828]
